A KEGG organism pathway
Organism: Mycobacterium canettii CIPT 140070017 (Prokaryotes > Bacteria > Actinomycetota > Mycobacterium)
Projected from a reference pathway through KEGG orthologs, so not all of it need apply to this organism.

## Reaction sequence 1
1) D-Glyceraldehyde 3-phosphate + Pyruvate <=> 1-Deoxy-D-xylulose 5-phosphate. Pyruvate + D-Glyceraldehyde 3-phosphate <=> 1-Deoxy-D-xylulose 5-phosphate + CO2 (R05636, EC 2.2.1.7). Catalysed by 1-deoxy-D-xylulose-5-phosphate synthase: dxs (BN45_51061), dxs (BN45_70021).
2) 1-Deoxy-D-xylulose 5-phosphate => 2-C-Methyl-D-erythritol 4-phosphate. 2-C-Methyl-D-erythritol 4-phosphate + NADP+ <=> 1-Deoxy-D-xylulose 5-phosphate + NADPH + H+ (R05688, EC 1.1.1.267). Catalysed by 1-deoxy-D-xylulose-5-phosphate reductoisomerase: dxr (BN45_51274).
3) 2-C-Methyl-D-erythritol 4-phosphate => 4-(Cytidine 5'-diphospho)-2-C-methyl-D-erythritol. 2-C-Methyl-D-erythritol 4-phosphate + CTP <=> 4-(Cytidine 5'-diphospho)-2-C-methyl-D-erythritol + Diphosphate (R05633, EC 2.7.7.60). Catalysed by 2-C-methyl-D-erythritol 4-phosphate cytidylyltransferase: ispD (BN45_100097).
4) 4-(Cytidine 5'-diphospho)-2-C-methyl-D-erythritol => 2-Phospho-4-(cytidine 5'-diphospho)-2-C-methyl-D-erythritol. 4-(Cytidine 5'-diphospho)-2-C-methyl-D-erythritol + ATP <=> 2-Phospho-4-(cytidine 5'-diphospho)-2-C-methyl-D-erythritol + ADP (R05634, EC 2.7.1.148). Catalysed by 4-diphosphocytidyl-2-C-methyl-D-erythritol kinase: ispE (BN45_30043).
5) 2-Phospho-4-(cytidine 5'-diphospho)-2-C-methyl-D-erythritol => 2-C-Methyl-D-erythritol 2,4-cyclodiphosphate. 2-Phospho-4-(cytidine 5'-diphospho)-2-C-methyl-D-erythritol <=> 2-C-Methyl-D-erythritol 2,4-cyclodiphosphate + CMP (R05637, EC 4.6.1.12). Catalysed by 2-C-methyl-D-erythritol 2,4-cyclodiphosphate synthase: ispF (BN45_100096).
6) 2-C-Methyl-D-erythritol 2,4-cyclodiphosphate => 1-Hydroxy-2-methyl-2-butenyl 4-diphosphate. 2-C-Methyl-D-erythritol 2,4-cyclodiphosphate + 2 Reduced ferredoxin <=> 1-Hydroxy-2-methyl-2-butenyl 4-diphosphate + H2O + 2 Oxidized ferredoxin (R08689, EC 1.17.7.1). Catalysed by (E)-4-hydroxy-3-methylbut-2-enyl-diphosphate synthase: gcpE (BN45_51272). Alternatively: 1-Hydroxy-2-methyl-2-butenyl 4-diphosphate + H2O + Oxidized flavodoxin <=> 2-C-Methyl-D-erythritol 2,4-cyclodiphosphate + Reduced flavodoxin (R10859, EC 1.17.7.3). Catalysed by (E)-4-hydroxy-3-methylbut-2-enyl-diphosphate synthase: gcpE.
7) 1-Hydroxy-2-methyl-2-butenyl 4-diphosphate => Isopentenyl diphosphate. 1-Hydroxy-2-methyl-2-butenyl 4-diphosphate + 2 Reduced ferredoxin + 2 H+ <=> Isopentenyl diphosphate + 2 Oxidized ferredoxin + H2O (R05884, EC 1.17.7.4). Catalysed by 4-hydroxy-3-methylbut-2-en-1-yl diphosphate reductase: lytB (BN45_30154), lytB (BN45_70022).
8) Isopentenyl diphosphate <=> Dimethylallyl diphosphate (R01123, EC 5.3.3.2). Catalysed by isopentenyl-diphosphate Delta-isomerase: idi (BN45_40238).

## Reaction sequence 2
1) Dimethylallyl diphosphate + Isopentenyl diphosphate => Geranyl diphosphate. Dimethylallyl diphosphate + Isopentenyl diphosphate <=> Diphosphate + Geranyl diphosphate (R01658, EC 2.5.1.1). Catalysed by geranylgeranyl diphosphate synthase, type I: grcC (BN45_30017), BN45_50499, idsA (BN45_70041).
2) Geranyl diphosphate + Isopentenyl diphosphate => trans,trans-Farnesyl diphosphate. Geranyl diphosphate + Isopentenyl diphosphate <=> Diphosphate + trans,trans-Farnesyl diphosphate (R02003, EC 2.5.1.10). Catalysed by geranylgeranyl diphosphate synthase, type I: grcC, BN45_50499, idsA.
3) trans,trans-Farnesyl diphosphate + Isopentenyl diphosphate => Geranylgeranyl diphosphate. trans,trans-Farnesyl diphosphate + Isopentenyl diphosphate <=> Diphosphate + Geranylgeranyl diphosphate (R02061, EC 2.5.1.29). Catalysed by geranylgeranyl diphosphate synthase, type I: grcC, BN45_50499, idsA.

## Further reactions
Acetyl-CoA <=> Acetoacetyl-CoA. 2 Acetyl-CoA <=> CoA + Acetoacetyl-CoA (R00238, EC 2.3.1.9). Catalysed by acetyl-CoA C-acetyltransferase: ltp (BN45_100014), fadA (BN45_10267), fadA (BN45_20150), BN45_20211, fadA (BN45_30114), fadA (BN45_30404), BN45_50132.
Geranyl diphosphate + Isopentenyl diphosphate => 2-cis,6-trans-Farnesyl diphosphate. Geranyl diphosphate + Isopentenyl diphosphate <=> 2-cis,6-trans-Farnesyl diphosphate + Diphosphate (R08528, EC 2.5.1.68). Catalysed by short-chain Z-isoprenyl diphosphate synthase: BN45_30130.
2-cis,6-trans-Farnesyl diphosphate => trans,octacis-Decaprenyl diphosphate. 2-cis,6-trans-Farnesyl diphosphate + 7 Isopentenyl diphosphate <=> trans,octacis-Decaprenyl diphosphate + 7 Diphosphate (R09244, EC 2.5.1.86). Catalysed by trans,polycis-decaprenyl diphosphate synthase: BN45_50731.
1-Hydroxy-2-methyl-2-butenyl 4-diphosphate => Dimethylallyl diphosphate. Dimethylallyl diphosphate + 2 Oxidized ferredoxin + H2O <=> 1-Hydroxy-2-methyl-2-butenyl 4-diphosphate + 2 Reduced ferredoxin + 2 H+ (R08210, EC 1.17.7.4). Catalysed by 4-hydroxy-3-methylbut-2-en-1-yl diphosphate reductase: lytB.

## Compounds on the reference map, across all species
Pyruvate; Acetyl-CoA; D-Glyceraldehyde 3-phosphate; Isopentenyl diphosphate; Dimethylallyl diphosphate; Acetoacetyl-CoA; Geranyl diphosphate; Geranylgeranyl diphosphate; (S)-3-Hydroxy-3-methylglutaryl-CoA; (R)-Mevalonate; trans,trans-Farnesyl diphosphate; (R)-5-Phosphomevalonate; (2E,6E)-Farnesol; (R)-5-Diphosphomevalonate; all-trans-Hexaprenyl diphosphate; cis-1,4-Polyisoprene; 2-trans,6-trans-Farnesal; all-trans-Nonaprenyl diphosphate; all-trans-Octaprenyl diphosphate; all-trans-Heptaprenyl diphosphate; Protein C-terminal S-farnesyl-L-cysteine; di-trans,poly-cis-Undecaprenyl diphosphate; Protein C-terminal S-farnesyl-L-cysteine methyl ester; Phytyl diphosphate; ditrans,polycis-Polyprenyl diphosphate; Polyprenol; 2-C-Methyl-D-erythritol 4-phosphate; 4-(Cytidine 5'-diphospho)-2-C-methyl-D-erythritol; 2-Phospho-4-(cytidine 5'-diphospho)-2-C-methyl-D-erythritol; 1-Deoxy-D-xylulose 5-phosphate; 2-C-Methyl-D-erythritol 2,4-cyclodiphosphate; 1-Hydroxy-2-methyl-2-butenyl 4-diphosphate; Isoprene; 2-cis,6-trans-Farnesyl diphosphate; all-trans-Decaprenyl diphosphate; trans,octacis-Decaprenyl diphosphate; Farnesylcysteine; 2-cis,6-cis-Farnesyl diphosphate; tritrans,heptacis-Undecaprenyl diphosphate; trans,polycis-Polyprenyl diphosphate; S-Farnesyl protein; trans,trans-Farnesyl phosphate; Isopentenyl phosphate; (R)-Mevalonate 3-phosphate; (R)-Mevalonate 3,5-bisphosphate; trans-Anhydromevalonate 5-phosphate

This pathway is Terpenoid backbone biosynthesis - Mycobacterium canettii CIPT 140070017.
KEGG pathway mcz00900
Class: Metabolism > Metabolism of terpenoids and polyketides

Terpenoids, also known as isoprenoids, are a large class of natural products consisting of isoprene (C5) units. There are two biosynthetic pathways, the mevalonate pathway and the non-mevalonate pathway or the MEP/DOXP pathway, for the terpenoid building blocks: isopentenyl diphosphate (IPP) and dimethylallyl diphosphate (DMAPP). The action of prenyltransferases then generates higher-order building blocks: geranyl diphosphate (GPP), farsenyl diphosphate (FPP), and geranylgeranyl diphosphate (GGPP), which are the precursors of monoterpenoids (C10), sesquiterpenoids (C15), and diterpenoids (C20), respectively. Condensation of these building blocks gives rise to the precursors of sterols (C30) and carotenoids (C40). The MEP/DOXP pathway is absent in higher animals and fungi, but in green plants the MEP/DOXP and mevalonate pathways co-exist in separate cellular compartments. The MEP/DOXP pathway, operating in the plastids, is responsible for the formation of essential oil monoterpenes and linalyl acetate, some sesquiterpenes, diterpenes, and carotenoids and phytol. The mevalonate pathway, operating in the cytosol, gives rise to triterpenes, sterols, and most sesquiterpenes.

## Modules complete in this genome
C10-C20 isoprenoid biosynthesis, bacteria (M00364)
C10-C20 isoprenoid biosynthesis, archaea (M00365)
C5 isoprenoid biosynthesis, non-mevalonate pathway (M00096)

## Related pathways
Glycolysis / Gluconeogenesis; Steroid biosynthesis; Ubiquinone and other terpenoid-quinone biosynthesis; Cysteine and methionine metabolism; Carotenoid biosynthesis
